A KEGG organism pathway
Organism: Plasmodium gaboni (Eukaryotes > Protists > Alveolates > Apicomplexans)
Projected from a reference pathway through KEGG orthologs, so not all of it need apply to this organism.
Only part of this genome's gene assignments is listed here.

## Reaction sequence 1
1) alpha-D-Glucose => alpha-D-Glucose 6-phosphate. ATP + alpha-D-Glucose <=> ADP + alpha-D-Glucose 6-phosphate (R01786, EC 2.7.1.1). Catalysed by hexokinase: PGSY75_0624000.
2) alpha-D-Glucose 6-phosphate <=> D-Fructose 6-phosphate (R13199, EC 5.3.1.9). Catalysed by glucose-6-phosphate isomerase: PGSY75_1436000.
3) D-Fructose 6-phosphate => D-Fructose 1,6-bisphosphate. ATP + D-Fructose 6-phosphate <=> ADP + D-Fructose 1,6-bisphosphate (R00756, EC 2.7.1.11). Catalysed by 6-phosphofructokinase: PGSY75_0915400.
4) D-Fructose 1,6-bisphosphate <=> Glycerone phosphate + D-Glyceraldehyde 3-phosphate (R01068, EC 4.1.2.13). Catalysed by fructose-bisphosphate aldolase, class I: PGSY75_1444800.
5) Glycerone phosphate <=> D-Glyceraldehyde 3-phosphate. D-Glyceraldehyde 3-phosphate <=> Glycerone phosphate (R01015, EC 5.3.1.1). Catalysed by triosephosphate isomerase (TIM): PGSY75_0318800, PGSY75_1439900.
6) D-Glyceraldehyde 3-phosphate <=> 3-Phospho-D-glyceroyl phosphate. D-Glyceraldehyde 3-phosphate + Orthophosphate + NAD+ <=> 3-Phospho-D-glyceroyl phosphate + NADH + H+ (R01061, EC 1.2.1.12). Catalysed by glyceraldehyde 3-phosphate dehydrogenase (phosphorylating): PGSY75_1462800.
7) 3-Phospho-D-glyceroyl phosphate <=> 3-Phospho-D-glycerate. ATP + 3-Phospho-D-glycerate <=> ADP + 3-Phospho-D-glyceroyl phosphate (R01512, EC 2.7.2.3). Catalysed by phosphoglycerate kinase: PGSY75_0922500.
8) 3-Phospho-D-glycerate <=> 2-Phospho-D-glycerate. 2-Phospho-D-glycerate <=> 3-Phospho-D-glycerate (R01518, EC 5.4.2.11). Catalysed by 2,3-bisphosphoglycerate-dependent phosphoglycerate mutase: PGSY75_1120100.
9) 2-Phospho-D-glycerate <=> Phosphoenolpyruvate. 2-Phospho-D-glycerate <=> Phosphoenolpyruvate + H2O (R00658, EC 4.2.1.11). Catalysed by enolase 1/2/3: PGSY75_1015900.
10) Phosphoenolpyruvate => Pyruvate. ATP + Pyruvate <=> ADP + Phosphoenolpyruvate (R00200, EC 2.7.1.40). Catalysed by pyruvate kinase: PGSY75_0626800, PGSY75_1037100.

## Reaction sequence 2
1) Pyruvate + Thiamin diphosphate => 2-(alpha-Hydroxyethyl)thiamine diphosphate. Pyruvate + Thiamin diphosphate <=> 2-(alpha-Hydroxyethyl)thiamine diphosphate + CO2 (R00014, EC 1.2.4.1). Catalysed by pyruvate dehydrogenase E1 component subunit alpha: PGSY75_1124500; pyruvate dehydrogenase E1 component subunit beta: PGSY75_1446400.
2) 2-(alpha-Hydroxyethyl)thiamine diphosphate + Enzyme N6-(lipoyl)lysine <=> [Dihydrolipoyllysine-residue acetyltransferase] S-acetyldihydrolipoyllysine + Thiamin diphosphate (R03270, EC 1.2.4.1). Catalysed by pyruvate dehydrogenase E1 component subunit alpha: PGSY75_1124500; pyruvate dehydrogenase E1 component subunit beta: PGSY75_1446400.
3) [Dihydrolipoyllysine-residue acetyltransferase] S-acetyldihydrolipoyllysine <=> Acetyl-CoA + Enzyme N6-(dihydrolipoyl)lysine. Acetyl-CoA + Enzyme N6-(dihydrolipoyl)lysine <=> CoA + [Dihydrolipoyllysine-residue acetyltransferase] S-acetyldihydrolipoyllysine (R02569, EC 2.3.1.12). Catalysed by pyruvate dehydrogenase E2 component (dihydrolipoyllysine-residue acetyltransferase): PGSY75_1020800.
* Alternative to steps 1-3: Pyruvate => Acetyl-CoA. Pyruvate + CoA + NAD+ <=> Acetyl-CoA + CO2 + NADH + H+ (R00209, EC 1.2.1.104). Catalysed by pyruvate dehydrogenase E1 component subunit alpha: PGSY75_1124500; pyruvate dehydrogenase E1 component subunit beta: PGSY75_1446400; dihydrolipoyl dehydrogenase: PGSY75_0815900, PGSY75_1232200; pyruvate dehydrogenase E2 component (dihydrolipoyllysine-residue acetyltransferase): PGSY75_1020800.
4) Enzyme N6-(dihydrolipoyl)lysine <=> Enzyme N6-(lipoyl)lysine. Enzyme N6-(dihydrolipoyl)lysine + NAD+ <=> Enzyme N6-(lipoyl)lysine + NADH + H+ (R07618, EC 1.8.1.4). Catalysed by dihydrolipoyl dehydrogenase: PGSY75_0815900, PGSY75_1232200.

## Further reactions
* Oxaloacetate => Phosphoenolpyruvate. ATP + Oxaloacetate <=> ADP + Phosphoenolpyruvate + CO2 (R00341, EC 4.1.1.49). Catalysed by phosphoenolpyruvate carboxykinase (ATP): PGSY75_1342800.
* beta-D-Glucose => beta-D-Glucose 6-phosphate. ATP + beta-D-Glucose <=> ADP + beta-D-Glucose 6-phosphate (R01600, EC 2.7.1.1). Catalysed by hexokinase: PGSY75_0624000.
* alpha-D-Glucose 6-phosphate <=> beta-D-Glucose 6-phosphate (R02739, EC 5.3.1.9). Catalysed by glucose-6-phosphate isomerase: PGSY75_1436000.
* alpha-D-Glucose 6-phosphate <=> beta-D-Fructose 6-phosphate (R02740, EC 5.3.1.9). Catalysed by glucose-6-phosphate isomerase: PGSY75_1436000.
* Acetate => Acetyl-CoA. ATP + Acetate + CoA <=> AMP + Diphosphate + Acetyl-CoA (R00235, EC 6.2.1.1). Catalysed by acetyl-CoA synthetase: PGSY75_0627800.
* D-Glucose 1-phosphate <=> alpha-D-Glucose 6-phosphate (R00959, EC 5.4.2.2). Catalysed by phosphoglucomutase: PGSY75_1012500.

This pathway is Glycolysis / Gluconeogenesis - Plasmodium gaboni.
KEGG pathway pgab00010
Class: Metabolism > Carbohydrate metabolism

## Modules complete in this genome
* Glycolysis, core module involving three-carbon compounds (M00002)
* Glycolysis (Embden-Meyerhof pathway), glucose => pyruvate (M00001)
* Pyruvate oxidation, pyruvate => acetyl-CoA (M00307)
